Transport in Natronomonas pharaonis DSM 2160
Subsystem of KBase model GCF_000026045.1, a genome-scale metabolic model of Natronomonas pharaonis DSM 2160. It holds 39 reactions and 27 genes.
The model file names no subsystems; reactions are grouped by the subsystem or pathway that their identifiers have in BiGG, VMH, KEGG or MetaCyc, so a group may be only a fragment of its pathway.

reaction | equation | compartment | EC | gene rule | PMID
Lead (Pb+2) ABC transporter | H2O [cytosol] + ATP [cytosol] + Pb [cytosol] -> ADP [cytosol] + Phosphate [cytosol] + H+ [cytosol] + Pb [extracellular space] | several | - | NP_RS00645 and NP_RS07345 and NP_RS07775 and NP_RS06580 and NP_RS10630 | -
oligopeptide-transporting ATPase | H2O [cytosol] + ATP [cytosol] + L-alanylglycine [extracellular space] -> ADP [cytosol] + Phosphate [cytosol] + H+ [cytosol] + L-alanylglycine [cytosol] | several | 3.6.3.23, 3.A.1.5.- | nikC [NP_RS08845] or NP_RS01930 or NP_RS07385 or (NP_RS08835 and NP_RS01915) | -
Dipeptide transport via ABC system (ala-thr) | H2O [cytosol] + ATP [cytosol] + ala-L-Thr-L [extracellular space] -> ADP [cytosol] + Phosphate [cytosol] + H+ [cytosol] + ala-L-Thr-L [cytosol] | several | 3.A.1.5.- | nikC [NP_RS08845] or NP_RS01930 or NP_RS07385 or (NP_RS08835 and NP_RS01915) | -
phosphate ABC transporter permease protein | PPi [cytosol] + H+ [cytosol] -> PPi [extracellular space] + H+ [extracellular space] | several | - | NP_RS03175 and NP_RS03525 and NP_RS11835 | -
Dipeptide transport via ABC system (ala-glu) | H2O [cytosol] + ATP [cytosol] + ala-L-glu-L [extracellular space] -> ADP [cytosol] + Phosphate [cytosol] + H+ [cytosol] + ala-L-glu-L [cytosol] | several | 3.A.1.5.- | nikC [NP_RS08845] or NP_RS01930 or NP_RS07385 or (NP_RS08835 and NP_RS01915) | -
oligopeptide-transporting ATPase | H2O [cytosol] + ATP [cytosol] + Cys-Gly [extracellular space] -> ADP [cytosol] + Phosphate [cytosol] + H+ [cytosol] + Cys-Gly [cytosol] | several | 3.6.3.23, 3.A.1.5.- | nikC [NP_RS08845] or NP_RS01930 or NP_RS07385 or (NP_RS08835 and NP_RS01915) | -
Ammonia transport via diffusion | NH3 [extracellular space] <-> NH3 [cytosol] | several | - | NP_RS02320 | -
oligopeptide-transporting ATPase | H2O [cytosol] + ATP [cytosol] + Gly-Met [extracellular space] -> ADP [cytosol] + Phosphate [cytosol] + H+ [cytosol] + Gly-Met [cytosol] | several | 3.6.3.23, 3.A.1.5.- | nikC [NP_RS08845] or NP_RS01930 or NP_RS07385 or (NP_RS08835 and NP_RS01915) | -
cytochrome oxidase bo3 (ubiquinol-8: 2.5 protons) | 0.5 O2 [cytosol] + 2.5 H+ [cytosol] + Ubiquinol-8 [cytosol] -> H2O [cytosol] + 2.5 H+ [extracellular space] + Ubiquinone-8 [cytosol] | several | - | sdhC [NP_RS10570] | -
oligopeptide-transporting ATPase | H2O [cytosol] + ATP [cytosol] + ala-L-asp-L [extracellular space] -> ADP [cytosol] + Phosphate [cytosol] + H+ [cytosol] + ala-L-asp-L [cytosol] | several | 3.6.3.23, 3.A.1.5.- | nikC [NP_RS08845] or NP_RS01930 or NP_RS07385 or (NP_RS08835 and NP_RS01915) | -
Gly-Phe ABC transporters | H2O [cytosol] + ATP [cytosol] + Gly-Phe [extracellular space] -> ADP [cytosol] + Phosphate [cytosol] + H+ [cytosol] + Gly-Phe [cytosol] | several | 3.A.1.5.- | nikC [NP_RS08845] or NP_RS01930 or NP_RS07385 or (NP_RS08835 and NP_RS01915) | -
Gly-Cys ABC transporters | H2O [cytosol] + ATP [cytosol] + Gly-Cys [extracellular space] -> ADP [cytosol] + Phosphate [cytosol] + H+ [cytosol] + Gly-Cys [cytosol] | several | 3.A.1.5.- | nikC [NP_RS08845] or NP_RS01930 or NP_RS07385 or (NP_RS08835 and NP_RS01915) | -
oligopeptide-transporting ATPase | H2O [cytosol] + ATP [cytosol] + Gly-Gln [extracellular space] -> ADP [cytosol] + Phosphate [cytosol] + H+ [cytosol] + Gly-Gln [cytosol] | several | 3.6.3.23, 3.A.1.5.- | nikC [NP_RS08845] or NP_RS01930 or NP_RS07385 or (NP_RS08835 and NP_RS01915) | -
ATP phosphohydrolase (vitamin B12-importing) | H2O [cytosol] + ATP [cytosol] + Vitamin B12r [extracellular space] -> ADP [cytosol] + Phosphate [cytosol] + H+ [cytosol] + Vitamin B12r [cytosol] | several | 3.6.3.33 | btuC [NP_RS09435] and NP_RS09430 and NP_RS09440 | -
Mg2+-importing ATPase | H2O [cytosol] + ATP [cytosol] + Mg [extracellular space] -> ADP [cytosol] + Phosphate [cytosol] + H+ [cytosol] + Mg [cytosol] | several | 3.6.3.2, 7.2.2.m | - | -
Inorganic phosphate transporter | Phosphate [cytosol] + H+ [cytosol] -> Phosphate [extracellular space] + H+ [extracellular space] | several | 2.A.20.-.- | NP_RS03175 and NP_RS03525 and NP_RS11835 | -
Gly-Try ABC transporters | H2O [cytosol] + ATP [cytosol] + Gly-Tyr [extracellular space] -> ADP [cytosol] + Phosphate [cytosol] + H+ [cytosol] + Gly-Tyr [cytosol] | several | 3.A.1.5.- | nikC [NP_RS08845] or NP_RS01930 or NP_RS07385 or (NP_RS08835 and NP_RS01915) | -
Proton sodium antiport | H+ [cytosol] + Na+ [extracellular space] <-> H+ [extracellular space] + Na+ [cytosol] | several | - | NP_RS04550 or (arcD [NP_RS11590] and NP_RS04550) | -
oligopeptide-transporting ATPase | H2O [cytosol] + ATP [cytosol] + Ala-Leu [extracellular space] -> ADP [cytosol] + Phosphate [cytosol] + H+ [cytosol] + Ala-Leu [cytosol] | several | 3.6.3.23, 3.A.1.5.- | nikC [NP_RS08845] or NP_RS01930 or NP_RS07385 or (NP_RS08835 and NP_RS01915) | -
oligopeptide-transporting ATPase | H2O [cytosol] + ATP [cytosol] + gly-asp-L [extracellular space] -> ADP [cytosol] + Phosphate [cytosol] + H+ [cytosol] + gly-asp-L [cytosol] | several | 3.6.3.23 | nikC [NP_RS08845] or NP_RS01930 or NP_RS07385 or (NP_RS08835 and NP_RS01915) | -
nitrate transport in via proton symport | H+ [extracellular space] + Nitrate [extracellular space] <-> H+ [cytosol] + Nitrate [cytosol] | several | - | NP_RS10465 and NP_RS11845 | -
Hypoxanthine ion-coupled transport | H+ [extracellular space] + HYXN [extracellular space] <-> H+ [cytosol] + HYXN [cytosol] | several | - | NP_RS03135 | -
Dipeptide transport via ABC system (gly-pro-L) | H2O [cytosol] + ATP [cytosol] + gly-pro-L [extracellular space] -> ADP [cytosol] + Phosphate [cytosol] + H+ [cytosol] + gly-pro-L [cytosol] | several | 3.A.1.5.- | nikC [NP_RS08845] or NP_RS01930 or NP_RS07385 or (NP_RS08835 and NP_RS01915) | -
cytochrome-c oxidase (H+/e- = 2) | 0.5 O2 [cytosol] + 6 H+ [cytosol] + 2 Cytochrome c2+ [cytosol] <-> H2O [cytosol] + 4 H+ [extracellular space] + 2 Cytochrome c3+ [cytosol] | several | 1.9.3.1 | coxB [NP_RS06045] and NP_RS06050 and ctaD [NP_RS06065] | -
Gly-Leu ABC transporters | H2O [cytosol] + ATP [cytosol] + Gly-Leu [extracellular space] -> ADP [cytosol] + Phosphate [cytosol] + H+ [cytosol] + Gly-Leu [cytosol] | several | 3.A.1.5.- | nikC [NP_RS08845] or NP_RS01930 or NP_RS07385 or (NP_RS08835 and NP_RS01915) | -
Biotin ABC transporter | H2O [cytosol] + ATP [cytosol] + BIOT [extracellular space] -> ADP [cytosol] + Phosphate [cytosol] + H+ [cytosol] + BIOT [cytosol] | several | - | NP_RS03480 | -
O2 transport via diffusion | O2 [extracellular space] <-> O2 [cytosol] | several | - | - | -
Vitamin ABC transport | H2O [cytosol] + ATP [cytosol] + Vitamin B12 [extracellular space] -> ADP [cytosol] + Phosphate [cytosol] + H+ [cytosol] + Vitamin B12 [cytosol] | several | - | btuC [NP_RS09435] and NP_RS09430 and NP_RS09440 | -
Dipeptide transport via ABC system (gly-glu) | H2O [cytosol] + ATP [cytosol] + gly-glu-L [extracellular space] -> ADP [cytosol] + Phosphate [cytosol] + H+ [cytosol] + gly-glu-L [cytosol] | several | - | nikC [NP_RS08845] or NP_RS01930 or NP_RS07385 or (NP_RS08835 and NP_RS01915) | -
oligopeptide-transporting ATPase | H2O [cytosol] + ATP [cytosol] + Ala-Gln [extracellular space] -> ADP [cytosol] + Phosphate [cytosol] + H+ [cytosol] + Ala-Gln [cytosol] | several | 3.6.3.23, 3.A.1.5.- | nikC [NP_RS08845] or NP_RS01930 or NP_RS07385 or (NP_RS08835 and NP_RS01915) | -
Dipeptide transport via ABC system (met-ala) | H2O [cytosol] + ATP [cytosol] + met-L-ala-L [extracellular space] -> ADP [cytosol] + Phosphate [cytosol] + H+ [cytosol] + met-L-ala-L [cytosol] | several | 3.A.1.5.- | nikC [NP_RS08845] or NP_RS01930 or NP_RS07385 or (NP_RS08835 and NP_RS01915) | -
Dipeptide transport via ABC system (gly-asn) | H2O [cytosol] + ATP [cytosol] + gly-asn-L [extracellular space] -> ADP [cytosol] + Phosphate [cytosol] + H+ [cytosol] + gly-asn-L [cytosol] | several | 3.A.1.5.- | nikC [NP_RS08845] or NP_RS01930 or NP_RS07385 or (NP_RS08835 and NP_RS01915) | -
oligopeptide-transporting ATPase | H2O [cytosol] + ATP [cytosol] + Ala-His [extracellular space] -> ADP [cytosol] + Phosphate [cytosol] + H+ [cytosol] + Ala-His [cytosol] | several | 3.6.3.23, 3.A.1.5.- | nikC [NP_RS08845] or NP_RS01930 or NP_RS07385 or (NP_RS08835 and NP_RS01915) | -
CO2 transporter via diffusion | CO2 [extracellular space] <-> CO2 [cytosol] | several | - | - | -
cobalt transport in/out via permease (no H+) | Co2+ [extracellular space] -> Co2+ [cytosol] | several | - | - | -
chlorideion transport out via diffusion | Cl- [extracellular space] -> Cl- [cytosol] | several | - | - | -
sulfate transport in via proton symport | Sulfate [extracellular space] + H+ [extracellular space] -> Sulfate [cytosol] + H+ [cytosol] | several | 2.A.53.-.- | - | -
Copper transport via ABC system | H2O [cytosol] + ATP [cytosol] + Cu2+ [extracellular space] -> ADP [cytosol] + Phosphate [cytosol] + Cu2+ [cytosol] + H+ [cytosol] | several | - | NP_RS00645 and NP_RS07345 and NP_RS07775 and NP_RS06580 and NP_RS10630 | -
Copper-transporting ATPase | H2O [cytosol] + ATP [cytosol] + Cu2+ [cytosol] -> ADP [cytosol] + Phosphate [cytosol] + Cu2+ [extracellular space] + H+ [cytosol] | several | 3.6.3.-, 3.6.3.4, 3.A.3.-.- | NP_RS00645 and NP_RS07345 and NP_RS07775 and NP_RS06580 and NP_RS10630 | -